Organism: Zea mays P39
Source: MaizeGDB_E2P2_P39 E2P2 pathway table (computationally predicted pathway/genome database)
The source copy stores no step order; order and directions below are inferred from shared metabolites.

Reaction steps:
1. indolylmethylisothiocyanate + glutathione => indol-3-ylmethylisothiocyanate-glutathione (EC 2.5.1.18)
   enzyme: glutathione transferase, encoded by Zm00040ab003270, Zm00040ab003280, Zm00040ab003290, Zm00040ab003300, Zm00040ab003450, Zm00040ab022680, Zm00040ab022780, Zm00040ab022830, Zm00040ab022850, Zm00040ab022910, Zm00040ab022930, Zm00040ab022940, Zm00040ab022950, Zm00040ab022960, Zm00040ab022990, Zm00040ab023000, Zm00040ab023760, Zm00040ab023770, Zm00040ab023800, Zm00040ab023820, Zm00040ab030540, Zm00040ab031130, Zm00040ab039970, Zm00040ab051090, Zm00040ab053240, Zm00040ab053770, Zm00040ab058080, Zm00040ab063450, Zm00040ab069400, Zm00040ab088220, Zm00040ab091760, Zm00040ab093510, Zm00040ab108990, Zm00040ab110620, Zm00040ab118420, Zm00040ab121450, Zm00040ab148210, Zm00040ab149840, Zm00040ab150930, Zm00040ab150940, Zm00040ab150950, Zm00040ab150960, Zm00040ab150970, Zm00040ab150980, Zm00040ab152330, Zm00040ab161510, Zm00040ab162350, Zm00040ab166440, Zm00040ab166450, Zm00040ab166460, Zm00040ab168230, Zm00040ab172880, Zm00040ab178360, Zm00040ab178400, Zm00040ab181870, Zm00040ab185100, Zm00040ab191290, Zm00040ab195360, Zm00040ab196480, Zm00040ab209090, Zm00040ab219080, Zm00040ab219340, Zm00040ab233320, Zm00040ab239380, Zm00040ab241960, Zm00040ab256340, Zm00040ab260930, Zm00040ab261430, Zm00040ab273900, Zm00040ab275180, Zm00040ab283590, Zm00040ab283900, Zm00040ab295330, Zm00040ab297900, Zm00040ab299480, Zm00040ab306900, Zm00040ab307790, Zm00040ab319260, Zm00040ab336160, Zm00040ab340860, Zm00040ab341990, Zm00040ab342010, Zm00040ab353890, Zm00040ab366710, Zm00040ab367940, Zm00040ab377660, Zm00040ab378550, Zm00040ab378970, Zm00040ab380090, Zm00040ab385760, Zm00040ab386020, Zm00040ab393940, Zm00040ab394140, Zm00040ab406770, Zm00040ab409710, Zm00040ab418520, Zm00040ab427840, Zm00040ab427850, Zm00040ab427860, Zm00040ab429910, Zm00040ab429920, Zm00040ab429930, Zm00040ab429940, Zm00040ab431380, Zm00040ab437380, Zm00040ab445280, Zm00040ab446510, Zm00040ab459890
2. indol-3-ylmethylisothiocyanate-[γ-Glu-Cys} + H2O => indol-3-ylmethylisothiocyanate-L-cysteine + L-glutamate (EC 3.4.19.13)
   enzyme: glutathione gamma-glutamate hydrolase, encoded by Zm00040ab086480, Zm00040ab357850

Genes (110): Zm00040ab003270, Zm00040ab003280, Zm00040ab003290, Zm00040ab003300, Zm00040ab003450, Zm00040ab022680, Zm00040ab022780, Zm00040ab022830, Zm00040ab022850, Zm00040ab022910, Zm00040ab022930, Zm00040ab022940, Zm00040ab022950, Zm00040ab022960, Zm00040ab022990, Zm00040ab023000, Zm00040ab023760, Zm00040ab023770, Zm00040ab023800, Zm00040ab023820, Zm00040ab030540, Zm00040ab031130, Zm00040ab039970, Zm00040ab051090, Zm00040ab053240, Zm00040ab053770, Zm00040ab058080, Zm00040ab063450, Zm00040ab069400, Zm00040ab088220, Zm00040ab091760, Zm00040ab093510, Zm00040ab108990, Zm00040ab110620, Zm00040ab118420, Zm00040ab121450, Zm00040ab148210, Zm00040ab149840, Zm00040ab150930, Zm00040ab150940, Zm00040ab150950, Zm00040ab150960, Zm00040ab150970, Zm00040ab150980, Zm00040ab152330, Zm00040ab161510, Zm00040ab162350, Zm00040ab166440, Zm00040ab166450, Zm00040ab166460, Zm00040ab168230, Zm00040ab172880, Zm00040ab178360, Zm00040ab178400, Zm00040ab181870, Zm00040ab185100, Zm00040ab191290, Zm00040ab195360, Zm00040ab196480, Zm00040ab209090, Zm00040ab219080, Zm00040ab219340, Zm00040ab233320, Zm00040ab239380, Zm00040ab241960, Zm00040ab256340, Zm00040ab260930, Zm00040ab261430, Zm00040ab273900, Zm00040ab275180, Zm00040ab283590, Zm00040ab283900, Zm00040ab295330, Zm00040ab297900, Zm00040ab299480, Zm00040ab306900, Zm00040ab307790, Zm00040ab319260, Zm00040ab336160, Zm00040ab340860, Zm00040ab341990, Zm00040ab342010, Zm00040ab353890, Zm00040ab366710, Zm00040ab367940, Zm00040ab377660, Zm00040ab378550, Zm00040ab378970, Zm00040ab380090, Zm00040ab385760, Zm00040ab386020, Zm00040ab393940, Zm00040ab394140, Zm00040ab406770, Zm00040ab409710, Zm00040ab418520, Zm00040ab427840, Zm00040ab427850, Zm00040ab427860, Zm00040ab429910, Zm00040ab429920, Zm00040ab429930, Zm00040ab429940, Zm00040ab431380, Zm00040ab437380, Zm00040ab445280, Zm00040ab446510, Zm00040ab459890, Zm00040ab086480, Zm00040ab357850

This is the pathway indole glucosinolate activation (intact plant cell)

Identifier: PWYQT-4477
Synonyms: indole glucosinolate breakdown (intact plant cell); indole glucosinolate breakdown (the PEN2 pathway); glucosinolate activation; glucosinolate degradation
Pathway class: Glucosinolate Activation
Evidence in the reference record: experimental
References: PMID 19095900

Summary (from the reference record of this pathway):
Glucosinolates are beta-thio-glucosides. They are found prominently in the order Capparales, which includes cabbage, mustard, oilseed rape, broccoli, and the model plant Arabidopsis. In addition to be responsible for the typical sharp taste and odor of many glucosinolate-producing plants, glucosinolates play an important role in plant defense. In plant herbivore defense, upon insect chewing on the plant tissues, glucosinolates are hydrolyzed and broken down to toxic compounds by the myrosinase (beta-thioglucoside glucohydrolase) system. In this process, bioactive isothiocyanate, simple nitrile and epithionitrile are produced from aliphatic glucosinolates, whereas, only isothiocyante and simple nitrile are produced from indole glucosinolates [PMID 18346197]. Additionally, indole glucosinolates can be hydrolyzed in vivo in living plant cells by the specific myrosinase PEN2-dependent pathway. The hydrolysis products in the PEN2- pathway are different from the insect chewing induced indole glucosinolate degradation indole glucosinolate breakdown (insect chewing induced), and are found bioactive in broad-spectrum antifungal defense [PMID 19095900].
